EMBL GEMs Amphibacillus xylanus NBRC 15112: Tyrosine, Tryptophan, and Phenylalanine Metabolism
Organism: Amphibacillus xylanus NBRC 15112
20 reactions and 17 genes.
The model file names no subsystems; reactions are grouped by the subsystem or pathway that their identifiers have in BiGG, VMH, KEGG or MetaCyc, so a group may be only a fragment of its pathway.

reaction | equation | compartment | EC | gene rule | PMID
3-deoxy-D-arabino-heptulosonate 7-phosphate synthetase | D-Erythrose 4-phosphate + H2O + Phosphoenolpyruvate → 2-Dehydro-3-deoxy-D-arabino-heptonate 7-phosphate + Phosphate | cytosol | 2.5.1.54 | WP_015009640.1 | -
3-dehydroquinate synthase | 2-Dehydro-3-deoxy-D-arabino-heptonate 7-phosphate → 3-Dehydroquinate + Phosphate | cytosol | 4.2.3.4 | WP_015009981.1 | -
3-dehydroquinate dehydratase, irreversible | 3-Dehydroquinate → 3-Dehydroshikimate + H2O | cytosol | 4.2.1.10 | WP_015010538.1 | -
Shikimate dehydrogenase | 3-Dehydroshikimate + H+ + NADPH ⇌ NADP+ + Shikimate | cytosol | 1.1.1.282 | WP_015009819.1 | -
Shikimate kinase | ATP + Shikimate → ADP + H+ + Shikimate 5-phosphate | cytosol | 2.7.1.71 | WP_015009889.1 | -
3-phosphoshikimate 1-carboxyvinyltransferase | Phosphoenolpyruvate + Shikimate 5-phosphate ⇌ 5-O-(1-Carboxyvinyl)-3-phosphoshikimate + Phosphate | cytosol | 2.5.1.19 | WP_015009985.1 | -
Chorismate synthase | 5-O-(1-Carboxyvinyl)-3-phosphoshikimate → Chorismate + Phosphate | cytosol | 4.2.3.5 | WP_015009980.1 | -
Anthranilate synthase | Chorismate + L-Glutamine → Anthranilate + L-Glutamate + H+ + Pyruvate | cytosol | 4.1.3.27 | WP_015010827.1 | -
Anthranilate phosphoribosyltransferase | Anthranilate + 5-Phospho-alpha-D-ribose 1-diphosphate → Diphosphate + N-(5-Phospho-D-ribosyl)anthranilate | cytosol | 2.4.2.18 | WP_015010827.1 | -
Phosphoribosylanthranilate isomerase (irreversible) | N-(5-Phospho-D-ribosyl)anthranilate → 1-(2-Carboxyphenylamino)-1-deoxy-D-ribulose 5-phosphate | cytosol | 5.3.1.24 | WP_015010825.1 | -
Indole-3-glycerol-phosphate synthase | 1-(2-Carboxyphenylamino)-1-deoxy-D-ribulose 5-phosphate + H+ → C'-(3-Indolyl)-glycerol 3-phosphate + CO2 + H2O | cytosol | 4.1.1.48 | WP_015010826.1 | -
Tryptophan synthase (indoleglycerol phosphate) | C'-(3-Indolyl)-glycerol 3-phosphate + L-Serine → Glyceraldehyde 3-phosphate + H2O + L-Tryptophan | cytosol | 4.2.1.20 | WP_015010823.1 and WP_015010824.1 | -
Tryptophan synthase (indoleglycerol phosphate) | C'-(3-Indolyl)-glycerol 3-phosphate → Glyceraldehyde 3-phosphate + Indole | cytosol | 4.2.1.20 | WP_015010823.1 | -
Tryptophan synthase (indole) | Indole + L-Serine → H2O + L-Tryptophan | cytosol | 4.2.1.20 | WP_015010824.1 | -
Phenylalanine transaminase | 2-Oxoglutarate + L-Phenylalanine ⇌ L-Glutamate + Phenylpyruvate | cytosol | 2.6.1.9 | WP_015009983.1 | -
Tyrosine transaminase | 2-Oxoglutarate + L-Tyrosine ⇌ 3-(4-Hydroxyphenyl)pyruvate + L-Glutamate | cytosol | 2.6.1.1, 2.6.1.5, 2.6.1.57 | WP_015009983.1 | -
Indolepyruvate ferredoxin oxidoreductase (phenylpyvurate) | CoA + Phenylpyruvate + Ferredoxin (oxidized form 4:2) ⇌ CO2 + H+ + Phenylacetyl-CoA + Ferredoxin (reduced form 4:2) | cytosol | - | - | -
Chorismate mutase | Chorismate → Prephenate | cytosol | 5.4.99.5 | WP_015009640.1 or WP_015009765.1 or WP_041450289.1 | -
Prephenate dehydrogenase | NAD+ + Prephenate → 3-(4-Hydroxyphenyl)pyruvate + CO2 + NADH | cytosol | 1.3.1.12 | WP_015009984.1 | -
Prephenate dehydratase | H+ + Prephenate → CO2 + H2O + Phenylpyruvate | cytosol | 4.2.1.91 | WP_015009766.1 | -

Genes: WP_015010827.1, WP_015009640.1, WP_015009765.1, WP_041450289.1, WP_015009980.1, WP_015009981.1, WP_015010538.1, WP_015010826.1, WP_015009983.1, WP_015009984.1, WP_015009766.1, WP_015010825.1, WP_015009985.1, WP_015009819.1, WP_015009889.1, WP_015010823.1, WP_015010824.1